EMBL GEMs Castellaniella defragrans 65Phen: Glycerophospholipid metabolism
Organism: Castellaniella defragrans 65Phen
142 reactions and 19 genes.
The model file names no subsystems; reactions are grouped by the subsystem or pathway that their identifiers have in BiGG, VMH, KEGG or MetaCyc, so a group may be only a fragment of its pathway.

- Dodecanoyl-ACP (n-C12:0ACP) + H+ + Phosphate → Acyl carrier protein + Dodecanoly-phosphate (n-C12:0) in the cytosol. Acyl-(acyl carrier protein):phosphate acyltransferase (C12:0), encoded by WP_043680879.1 or (WP_043680879.1 and WP_043680887.1).
- Dodecanoly-phosphate (n-C12:0) + Glycerol 3-phosphate → 1-dodecanoyl-sn-glycerol 3-phosphate + H+ + Phosphate in the cytosol. Acyl-phosphate:glycerol-3-phosphate acyltransferase (C12:0), encoded by WP_043682064.1.
- 1-dodecanoyl-sn-glycerol 3-phosphate + Dodecanoyl-ACP (n-C12:0ACP) → Acyl carrier protein + 1,2-didodecanoyl-sn-glycerol 3-phosphate in the cytosol. 1-tetradecanoyl-sn-glycerol 3-phosphate O-acyltransferase (n-C12:0) (EC 2.3.1.51), encoded by WP_043684617.1 or WP_084330879.1.
- CTP + H+ + 1,2-didodecanoyl-sn-glycerol 3-phosphate → CDP-1,2-didodecanoylglycerol + Diphosphate in the cytosol. CDP-diacylglycerol synthetase (n-C12:0) (EC 2.7.7.41), encoded by WP_043682491.1.
- CDP-1,2-didodecanoylglycerol + Glycerol 3-phosphate → CMP + H+ + Phosphatidylglycerophosphate (didodecanoyl, n-C12:0) in the cytosol. Phosphatidylglycerol synthase (n-C12:0) (EC 2.7.8.5), encoded by WP_043681514.1.
- H2O + Phosphatidylglycerophosphate (didodecanoyl, n-C12:0) → Phosphatidylglycerol (didodecanoyl, n-C12:0) + Phosphate in the cytosol. Phosphatidylglycerol phosphate phosphatase (n-C14:0) (EC 3.1.3.27), encoded by WP_084330745.1.
- CDP-1,2-didodecanoylglycerol + L-Serine → CMP + H+ + Phosphatidylserine (didodecanoyl, n-C12:0) in the cytosol. Phosphatidylserine syntase (n-C12:0) (EC 2.7.8.8), encoded by WP_052355863.1.
- H+ + Phosphatidylserine (didodecanoyl, n-C12:0) → CO2 + Phosphatidylethanolamine (didodecanoyl, n-C12:0) in the cytosol. Phosphatidylserine decarboxylase (n-C12:0) (EC 4.1.1.65), encoded by WP_043683849.1.
- H2O + 1,2-didodecanoyl-sn-glycerol 3-phosphate → 1,2-Diacyl-sn-glycerol (didodecanoyl, n-C12:0) + Phosphate in the cytosol. Phosphatidate phosphatase (n-C12:0), no gene assigned.
- 1,2-Diacyl-sn-glycerol (didodecanoyl, n-C12:0) + ATP → ADP + H+ + 1,2-didodecanoyl-sn-glycerol 3-phosphate in the cytosol. Diacylglycerol kinase (n-C12:0), encoded by WP_043684792.1.
- Dodecanoly-phosphate (n-C12:0) + H2O → Dodecanoate (n-C12:0) + 2 H+ + Phosphate in the cytosol. Acylphosphatase (C12:0), encoded by WP_043682566.1.
- 2-Acyl-sn-glycero-3-phosphoethanolamine (n-C12:0) + ATP + Dodecanoate (n-C12:0) → AMP + Phosphatidylethanolamine (didodecanoyl, n-C12:0) + Diphosphate in the cytosol. 2-acyl-glycerophospho-ethanolamine acyltransferase (n-C12:0), no gene assigned.
- 2-Acyl-sn-glycero-3-phosphoglycerol (n-C12:0) + ATP + Dodecanoate (n-C12:0) → AMP + Phosphatidylglycerol (didodecanoyl, n-C12:0) + Diphosphate in the cytosol. 2-acyl-glycerophospho-glycerol acyltransferase (n-C12:0), no gene assigned.
- H+ + Myristoyl-ACP (n-C14:0ACP) + Phosphate → Acyl carrier protein + Tetradecanoyl-phosphate (n-C14:0) in the cytosol. Acyl-(acyl carrier protein):phosphate acyltransferase (C14:0), encoded by WP_043680879.1 or (WP_043680879.1 and WP_043680887.1).
- Glycerol 3-phosphate + Tetradecanoyl-phosphate (n-C14:0) → 1-tetradecanoyl-sn-glycerol 3-phosphate + H+ + Phosphate in the cytosol. Acyl-phosphate:glycerol-3-phosphate acyltransferase (C14:0), encoded by WP_043682064.1.
- 1-tetradecanoyl-sn-glycerol 3-phosphate + Myristoyl-ACP (n-C14:0ACP) → Acyl carrier protein + 1,2-ditetradecanoyl-sn-glycerol 3-phosphate in the cytosol. 1-tetradecanoyl-sn-glycerol 3-phosphate O-acyltransferase (n-C14:0) (EC 2.3.1.51), encoded by WP_043684617.1 or WP_084330879.1.
- CTP + H+ + 1,2-ditetradecanoyl-sn-glycerol 3-phosphate → CDP-1,2-ditetradecanoylglycerol + Diphosphate in the cytosol. CDP-diacylglycerol synthetase (n-C14:0) (EC 2.7.7.41), no gene assigned.
- CDP-1,2-ditetradecanoylglycerol + Glycerol 3-phosphate → CMP + H+ + Phosphatidylglycerophosphate (ditetradecanoyl, n-C14:0) in the cytosol. Phosphatidylglycerol synthase (n-C14:0), encoded by WP_043681514.1.
- H2O + 1,2-ditetradecanoyl-sn-glycerol 3-phosphate → 1,2-Diacyl-sn-glycerol (ditetradecanoyl, n-C14:0) + Phosphate in the cytosol. Phosphatidate phosphatase (n-C14:0), no gene assigned.
- 1,2-Diacyl-sn-glycerol (ditetradecanoyl, n-C14:0) + ATP → ADP + H+ + 1,2-ditetradecanoyl-sn-glycerol 3-phosphate in the cytosol. Diacylglycerol kinase (n-C14:0), encoded by WP_043684792.1.
- H2O + Tetradecanoyl-phosphate (n-C14:0) → 2 H+ + Phosphate + Tetradecanoate (n-C14:0) in the cytosol. Acylphosphatase (C14:0), encoded by WP_043682566.1.
- 2-Acyl-sn-glycero-3-phosphoethanolamine (n-C14:0) + ATP + Tetradecanoate (n-C14:0) → AMP + Phosphatidylethanolamine (ditetradecanoyl, n-C14:0) + Diphosphate in the cytosol. 2-acyl-glycerophospho-ethanolamine acyltransferase (n-C14:0), no gene assigned.
- 2-Acyl-sn-glycero-3-phosphoglycerol (n-C14:0) + ATP + Tetradecanoate (n-C14:0) → AMP + Phosphatidylglycerol (ditetradecanoyl, n-C14:0) + Diphosphate in the cytosol. 2-acyl-glycerophospho-glycerol acyltransferase (n-C14:0), no gene assigned.
- H+ + Phosphate + Cis-tetradec-7-enoyl-[acyl-carrier protein] (n-C14:1) → Acyl carrier protein + Tetradecanoyl-phosphate (n-C14:1) in the cytosol. Acyl-(acyl carrier protein):phosphate acyltransferase (C14:1), encoded by WP_043680879.1 or (WP_043680879.1 and WP_043680887.1).
- Glycerol 3-phosphate + Tetradecanoyl-phosphate (n-C14:1) → 1-tetradec-7-enoyl-sn-glycerol 3-phosphate + H+ + Phosphate in the cytosol. Acyl-phosphate:glycerol-3-phosphate acyltransferase (C14:1), encoded by WP_043682064.1.
- 1-tetradec-7-enoyl-sn-glycerol 3-phosphate + Cis-tetradec-7-enoyl-[acyl-carrier protein] (n-C14:1) → Acyl carrier protein + 1,2-ditetradec-7-enoyl-sn-glycerol 3-phosphate in the cytosol. 1-tetradec-7-enoyl-sn-glycerol 3-phosphate O-acyltransferase (n-C14:1) (EC 2.3.1.51), encoded by WP_043684617.1 or WP_084330879.1.
- CTP + H+ + 1,2-ditetradec-7-enoyl-sn-glycerol 3-phosphate → CDP-1,2-ditetradec-7-enoylglycerol + Diphosphate in the cytosol. CDP-diacylglycerol synthetase (n-C14:1) (EC 2.7.7.41), no gene assigned.
- CDP-1,2-ditetradec-7-enoylglycerol + Glycerol 3-phosphate → CMP + H+ + Phosphatidylglycerophosphate (ditetradec-7-enoyl, n-C14:1) in the cytosol. Phosphatidylglycerol synthase (n-C14:1), encoded by WP_043681514.1.
- H2O + Tetradecanoyl-phosphate (n-C14:1) → 2 H+ + Phosphate + Tetradecenoate (n-C14:1) in the cytosol. Acylphosphatase (C14:1), encoded by WP_043682566.1.
- 2-Acyl-sn-glycero-3-phosphoethanolamine (n-C14:1) + ATP + Tetradecenoate (n-C14:1) → AMP + Phosphatidylethanolamine (ditetradec-7-enoyl, n-C14:1) + Diphosphate in the cytosol. 2-acyl-glycerophospho-ethanolamine acyltransferase (n-C14:1), no gene assigned.
- 2-Acyl-sn-glycero-3-phosphoglycerol (n-C14:1) + ATP + Tetradecenoate (n-C14:1) → AMP + Phosphatidylglycerol (ditetradec-7-enoyl, n-C14:1) + Diphosphate in the cytosol. 2-acyl-glycerophospho-glycerol acyltransferase (n-C14:1), no gene assigned.
- H+ + Palmitoyl-ACP (n-C16:0ACP) + Phosphate → Acyl carrier protein + Hexadecanoyl-phosphate (n-C16:0) in the cytosol. Acyl-(acyl carrier protein):phosphate acyltransferase (C16:0), encoded by WP_043680879.1 or (WP_043680879.1 and WP_043680887.1).
- Glycerol 3-phosphate + Hexadecanoyl-phosphate (n-C16:0) → 1-hexadecanoyl-sn-glycerol 3-phosphate + H+ + Phosphate in the cytosol. Acyl-phosphate:glycerol-3-phosphate acyltransferase (C16:0), encoded by WP_043682064.1.
- 1-hexadecanoyl-sn-glycerol 3-phosphate + Palmitoyl-ACP (n-C16:0ACP) → Acyl carrier protein + 1,2-dihexadecanoyl-sn-glycerol 3-phosphate in the cytosol. 1-hexadecanoyl-sn-glycerol 3-phosphate O-acyltransferase (n-C16:0) (EC 2.3.1.51), encoded by WP_043684617.1 or WP_084330879.1.
- CTP + H+ + 1,2-dihexadecanoyl-sn-glycerol 3-phosphate → CDP-1,2-dihexadecanoylglycerol + Diphosphate in the cytosol. CDP-diacylglycerol synthetase (n-C16:0) (EC 2.7.7.41), encoded by WP_043682491.1.
- CDP-1,2-dihexadecanoylglycerol + Glycerol 3-phosphate → CMP + H+ + Phosphatidylglycerophosphate (dihexadecanoyl, n-C16:0) in the cytosol. Phosphatidylglycerol synthase (n-C16:0) (EC 2.7.8.5), encoded by WP_043681514.1.
- H2O + Phosphatidylglycerophosphate (dihexadecanoyl, n-C16:0) → Phosphatidylglycerol (dihexadecanoyl, n-C16:0) + Phosphate in the cytosol. Phosphatidylglycerol phosphate phosphatase (n-C16:0) (EC 3.1.3.27), encoded by WP_084330745.1.
- CDP-1,2-dihexadecanoylglycerol + L-Serine → CMP + H+ + Phosphatidylserine (dihexadecanoyl, n-C16:0) in the cytosol. Phosphatidylserine syntase (n-C16:0) (EC 2.7.8.8), encoded by WP_052355863.1.
- H+ + Phosphatidylserine (dihexadecanoyl, n-C16:0) → CO2 + Phosphatidylethanolamine (dihexadecanoyl, n-C16:0) in the cytosol. Phosphatidylserine decarboxylase (n-C16:0) (EC 4.1.1.65), encoded by WP_043683849.1.
- H2O + 1,2-dihexadecanoyl-sn-glycerol 3-phosphate → 1,2-Diacyl-sn-glycerol (dihexadecanoyl, n-C16:0) + Phosphate in the cytosol. Phosphatidate phosphatase (n-C16:0) (EC 3.1.3.4), no gene assigned.
- 1,2-Diacyl-sn-glycerol (dihexadecanoyl, n-C16:0) + ATP → ADP + H+ + 1,2-dihexadecanoyl-sn-glycerol 3-phosphate in the cytosol. Diacylglycerol kinase (n-C16:0) (EC 2.7.1.107), encoded by WP_043684792.1.
- H2O + Hexadecanoyl-phosphate (n-C16:0) → 2 H+ + Hexadecanoate (n-C16:0) + Phosphate in the cytosol. Acylphosphatase (C16:0), encoded by WP_043682566.1.
- H+ + Cis-hexadec-9-enoyl-[acyl-carrier protein] (n-C16:1) + Phosphate → Acyl carrier protein + Hexadecanoyl-phosphate (n-C16:1) in the cytosol. Acyl-(acyl carrier protein):phosphate acyltransferase (C16:1), encoded by WP_043680879.1 or (WP_043680879.1 and WP_043680887.1).
- Glycerol 3-phosphate + Hexadecanoyl-phosphate (n-C16:1) → 1-hexadec-9-enoyl-sn-glycerol 3-phosphate + H+ + Phosphate in the cytosol. Acyl-phosphate:glycerol-3-phosphate acyltransferase (C16:1), encoded by WP_043682064.1.
- 1-hexadec-9-enoyl-sn-glycerol 3-phosphate + Cis-hexadec-9-enoyl-[acyl-carrier protein] (n-C16:1) → Acyl carrier protein + 1,2-dihexadec-9-enoyl-sn-glycerol 3-phosphate in the cytosol. 1-hexadec-7-enoyl-sn-glycerol 3-phosphate O-acyltransferase (n-C16:1) (EC 2.3.1.51), encoded by WP_043684617.1 or WP_084330879.1.
- CTP + H+ + 1,2-dihexadec-9-enoyl-sn-glycerol 3-phosphate → CDP-1,2-dihexadec-9-enoylglycerol + Diphosphate in the cytosol. CDP-diacylglycerol synthetase (n-C16:1) (EC 2.7.7.41), encoded by WP_043682491.1.
- CDP-1,2-dihexadec-9-enoylglycerol + Glycerol 3-phosphate → CMP + H+ + Phosphatidylglycerophosphate (dihexadec-9-enoyl, n-C16:1) in the cytosol. Phosphatidylglycerol synthase (n-C16:1) (EC 2.7.8.5), encoded by WP_043681514.1.
- H2O + Phosphatidylglycerophosphate (dihexadec-9-enoyl, n-C16:1) → Phosphatidylglycerol (dihexadec-9-enoyl, n-C16:1) + Phosphate in the cytosol. Phosphatidylglycerol phosphate phosphatase (n-C16:1) (EC 3.1.3.27), encoded by WP_084330745.1.
- CDP-1,2-dihexadec-9-enoylglycerol + L-Serine → CMP + H+ + Phosphatidylserine (dihexadec-9-enoyl, n-C16:1) in the cytosol. Phosphatidylserine syntase (n-C16:1) (EC 2.7.8.8), encoded by WP_052355863.1.
- H+ + Phosphatidylserine (dihexadec-9-enoyl, n-C16:1) → CO2 + Phosphatidylethanolamine (dihexadec-9enoyl, n-C16:1) in the cytosol. Phosphatidylserine decarboxylase (n-C16:1) (EC 4.1.1.65), encoded by WP_043683849.1.
- H2O + 1,2-dihexadec-9-enoyl-sn-glycerol 3-phosphate → 1,2-Diacyl-sn-glycerol (dihexadec-9-enoyl, n-C16:1) + Phosphate in the cytosol. Phosphatidate phosphatase (n-C16:1), no gene assigned.
- 1,2-Diacyl-sn-glycerol (dihexadec-9-enoyl, n-C16:1) + ATP → ADP + H+ + 1,2-dihexadec-9-enoyl-sn-glycerol 3-phosphate in the cytosol. Diacylglycerol kinase (n-C16:1), encoded by WP_043684792.1.
- H2O + Hexadecanoyl-phosphate (n-C16:1) → 2 H+ + Hexadecenoate (n-C16:1) + Phosphate in the cytosol. Acylphosphatase (C16:1), encoded by WP_043682566.1.
- H+ + Octadecanoyl-ACP (n-C18:0ACP) + Phosphate → Acyl carrier protein + Octadecanoyl-phosphate (n-C18:0) in the cytosol. Acyl-(acyl carrier protein):phosphate acyltransferase (C18:0), encoded by WP_043680879.1 or (WP_043680879.1 and WP_043680887.1).
- Glycerol 3-phosphate + Octadecanoyl-phosphate (n-C18:0) → 1-octadecanoyl-sn-glycerol 3-phosphate + H+ + Phosphate in the cytosol. Acyl-phosphate:glycerol-3-phosphate acyltransferase (C18:0), encoded by WP_043682064.1.
- 1-octadecanoyl-sn-glycerol 3-phosphate + Octadecanoyl-ACP (n-C18:0ACP) → Acyl carrier protein + 1,2-dioctadecanoyl-sn-glycerol 3-phosphate in the cytosol. 1-octadecanoyl-sn-glycerol 3-phosphate O-acyltransferase (n-C18:0) (EC 2.3.1.51), encoded by WP_043684617.1 or WP_084330879.1.
- CTP + H+ + 1,2-dioctadecanoyl-sn-glycerol 3-phosphate → CDP-1,2-dioctadecanoylglycerol + Diphosphate in the cytosol. CDP-diacylglycerol synthetase (n-C18:0) (EC 2.7.7.41), encoded by WP_043682491.1.
- CDP-1,2-dioctadecanoylglycerol + Glycerol 3-phosphate → CMP + H+ + Phosphatidylglycerophosphate (dioctadecanoyl, n-C18:0) in the cytosol. Phosphatidylglycerol synthase (n-C18:0) (EC 2.7.8.5), encoded by WP_043681514.1.
- H2O + Phosphatidylglycerophosphate (dioctadecanoyl, n-C18:0) → Phosphatidylglycerol (dioctadecanoyl, n-C18:0) + Phosphate in the cytosol. Phosphatidylglycerol phosphate phosphatase (n-C18:0) (EC 3.1.3.27), encoded by WP_084330745.1.
- CDP-1,2-dioctadecanoylglycerol + L-Serine → CMP + H+ + Phosphatidylserine (dioctadecanoyl, n-C18:0) in the cytosol. Phosphatidylserine syntase (n-C18:0) (EC 2.7.8.8), encoded by WP_052355863.1.
- H+ + Phosphatidylserine (dioctadecanoyl, n-C18:0) → CO2 + Phosphatidylethanolamine (dioctadecanoyl, n-C18:0) in the cytosol. Phosphatidylserine decarboxylase (n-C18:0) (EC 4.1.1.65), encoded by WP_043683849.1.
- H2O + Octadecanoyl-phosphate (n-C18:0) → 2 H+ + Octadecanoate (n-C18:0) + Phosphate in the cytosol. Acylphosphatase (C18:0), encoded by WP_043682566.1.
- H+ + Cis-octadec-11-enoyl-[acyl-carrier protein] (n-C18:1) + Phosphate → Acyl carrier protein + Octadecanoyl-phosphate (n-C18:1) in the cytosol. Acyl-(acyl carrier protein):phosphate acyltransferase (C18:1), encoded by WP_043680879.1 or (WP_043680879.1 and WP_043680887.1).
- Glycerol 3-phosphate + Octadecanoyl-phosphate (n-C18:1) → 1-octadec-11-enoyl-sn-glycerol 3-phosphate + H+ + Phosphate in the cytosol. Acyl-phosphate:glycerol-3-phosphate acyltransferase (C18:1), encoded by WP_043682064.1.
- 1-octadec-11-enoyl-sn-glycerol 3-phosphate + Cis-octadec-11-enoyl-[acyl-carrier protein] (n-C18:1) → Acyl carrier protein + 1,2-dioctadec-11-enoyl-sn-glycerol 3-phosphate in the cytosol. 1-octadec-7-enoyl-sn-glycerol 3-phosphate O-acyltransferase (n-C18:1) (EC 2.3.1.51), encoded by WP_043684617.1 or WP_084330879.1.
- CTP + H+ + 1,2-dioctadec-11-enoyl-sn-glycerol 3-phosphate → CDP-1,2-dioctadec-11-enoylglycerol + Diphosphate in the cytosol. CDP-diacylglycerol synthetase (n-C18:1) (EC 2.7.7.41), encoded by WP_043682491.1.
- CDP-1,2-dioctadec-11-enoylglycerol + Glycerol 3-phosphate → CMP + H+ + Phosphatidylglycerophosphate (dioctadec-11-enoyl, n-C18:1) in the cytosol. Phosphatidylglycerol synthase (n-C18:1) (EC 2.7.8.5), encoded by WP_043681514.1.
- H2O + Phosphatidylglycerophosphate (dioctadec-11-enoyl, n-C18:1) → Phosphatidylglycerol (dioctadec-11-enoyl, n-C18:1) + Phosphate in the cytosol. Phosphatidylglycerol phosphate phosphatase (n-C18:1) (EC 3.1.3.27), encoded by WP_084330745.1.
- CDP-1,2-dioctadec-11-enoylglycerol + L-Serine → CMP + H+ + Phosphatidylserine (dioctadec-11-enoyl, n-C18:1) in the cytosol. Phosphatidylserine syntase (n-C18:1) (EC 2.7.8.8), encoded by WP_052355863.1.
- H+ + Phosphatidylserine (dioctadec-11-enoyl, n-C18:1) → CO2 + Phosphatidylethanolamine (dioctadec-11-enoyl, n-C18:1) in the cytosol. Phosphatidylserine decarboxylase (n-C18:1) (EC 4.1.1.65), encoded by WP_043683849.1.
- H2O + Octadecanoyl-phosphate (n-C18:1) → 2 H+ + Octadecenoate (n-C18:1) + Phosphate in the cytosol. Acylphosphatase (C18:1), encoded by WP_043682566.1.
- 1,2-Diacyl-sn-glycerol (ditetradec-7-enoyl, n-C14:1) + ATP → ADP + H+ + 1,2-ditetradec-7-enoyl-sn-glycerol 3-phosphate in the cytosol. Diacylglycerol kinase (n-C14:1), encoded by WP_043684792.1.
- Sn-Glycero-3-phosphocholine + H2O → Choline + Glycerol 3-phosphate + H+ in the cytosol. Glycerophosphodiester phosphodiesterase (Glycerophosphocholine) (EC 3.1.4.46), encoded by WP_043682086.1.
- Glycerol 3-phosphate + NAD+ ⇌ Dihydroxyacetone phosphate + H+ + NADH in the cytosol. Glycerol-3-phosphate dehydrogenase (NAD) (EC 1.1.1.94), encoded by WP_043679170.1 or WP_043680070.1 or WP_043682275.1.
- Glycerophosphoserine + H2O → Glycerol 3-phosphate + H+ + L-Serine in the cytosol. Glycerophosphodiester phosphodiesterase (Glycerophosphoserine) (EC 3.1.4.46), encoded by WP_043682086.1.
- Sn-Glycero-3-phospho-1-inositol + H2O → Glycerol 3-phosphate + H+ + Myo-Inositol in the cytosol. Glycerophosphodiester phosphodiesterase (Glycerophosphoinositol) (EC 3.1.4.44), encoded by WP_043682086.1.
- 2-dodecanoyl-sn-glycerol 3-phosphate + H2O → Dodecanoate (n-C12:0) + Glycerol 3-phosphate + 2 H+ in the cytosol. Lysophospholipase L2 (2-acylglycerophosphotidate, n-C12:0) (EC 3.1.1.5), no gene assigned.
- 2-tetradecanoyl-sn-glycerol 3-phosphate + H2O → Glycerol 3-phosphate + 2 H+ + Tetradecanoate (n-C14:0) in the cytosol. Lysophospholipase L2 (2-acylglycerophosphotidate, n-C14:0) (EC 3.1.1.5), no gene assigned.
- 2-tetradec-7-enoyl-sn-glycerol 3-phosphate + H2O → Glycerol 3-phosphate + 2 H+ + Tetradecenoate (n-C14:1) in the cytosol. Lysophospholipase L2 (2-acylglycerophosphotidate, n-C14:1) (EC 3.1.1.5), no gene assigned.
- 2-hexadecanoyl-sn-glycerol 3-phosphate + H2O → Glycerol 3-phosphate + 2 H+ + Hexadecanoate (n-C16:0) in the cytosol. Lysophospholipase L2 (2-acylglycerophosphotidate, n-C16:0) (EC 3.1.1.5), no gene assigned.
- 2-hexadec-9-enoyl-sn-glycerol 3-phosphate + H2O → Glycerol 3-phosphate + 2 H+ + Hexadecenoate (n-C16:1) in the cytosol. Lysophospholipase L2 (2-acylglycerophosphotidate, n-C16:1), no gene assigned.
- 2-octadecanoyl-sn-glycerol 3-phosphate + H2O → Glycerol 3-phosphate + 2 H+ + Octadecanoate (n-C18:0) in the cytosol. Lysophospholipase L2 (2-acylglycerophosphotidate, n-C18:0) (EC 3.1.1.5), no gene assigned.
- 2-octadec-11-enoyl-sn-glycerol 3-phosphate + H2O → Glycerol 3-phosphate + 2 H+ + Octadecenoate (n-C18:1) in the cytosol. Lysophospholipase L2 (2-acylglycerophosphotidate, n-C18:1), no gene assigned.
- 2-Acyl-sn-glycero-3-phosphoethanolamine (n-C16:0) + H2O → Sn-Glycero-3-phosphoethanolamine + H+ + Hexadecanoate (n-C16:0) in the cytosol. Lysophospholipase L2 (2-acylglycerophosphoethanolamine, n-C16:0) (EC 3.1.1.5), no gene assigned.
- Sn-Glycero-3-phosphoethanolamine + H2O → Ethanolamine + Glycerol 3-phosphate + H+ in the cytosol. Glycerophosphodiester phosphodiesterase (Glycerophosphoethanolamine) (EC 3.1.4.46), encoded by WP_043682086.1.
- 2-Acyl-sn-glycero-3-phosphoethanolamine (n-C16:1) + H2O → Sn-Glycero-3-phosphoethanolamine + H+ + Hexadecenoate (n-C16:1) in the cytosol. Lysophospholipase L2 (2-acylglycerophosphoethanolamine, n-C16:1), no gene assigned.
- 2-Acyl-sn-glycero-3-phosphoethanolamine (n-C18:0) + H2O → Sn-Glycero-3-phosphoethanolamine + H+ + Octadecanoate (n-C18:0) in the cytosol. Lysophospholipase L2 (2-acylglycerophosphoethanolamine, n-C18:0) (EC 3.1.1.5), no gene assigned.
- 2-Acyl-sn-glycero-3-phosphoethanolamine (n-C18:1) + H2O → Sn-Glycero-3-phosphoethanolamine + H+ + Octadecenoate (n-C18:1) in the cytosol. Lysophospholipase L2 (2-acylglycerophosphoethanolamine, n-C18:1), no gene assigned.
- 2-Acyl-sn-glycero-3-phosphoglycerol (n-C16:0) + H2O → Glycerophosphoglycerol + H+ + Hexadecanoate (n-C16:0) in the cytosol. Lysophospholipase L2 (2-acylglycerophosphoglycerol, n-C16:0), no gene assigned.
- Glycerophosphoglycerol + H2O → Glycerol + Glycerol 3-phosphate + H+ in the cytosol. Glycerophosphodiester phosphodiesterase (Glycerophosphoglycerol) (EC 3.1.4.46), encoded by WP_043682086.1.
- 2-Acyl-sn-glycero-3-phosphoglycerol (n-C16:1) + H2O → Glycerophosphoglycerol + H+ + Hexadecenoate (n-C16:1) in the cytosol. Lysophospholipase L2 (2-acylglycerophosphoglycerol, n-C16:1), no gene assigned.
- 2-Acyl-sn-glycero-3-phosphoglycerol (n-C18:0) + H2O → Glycerophosphoglycerol + H+ + Octadecanoate (n-C18:0) in the cytosol. Lysophospholipase L2 (2-acylglycerophosphoglycerol, n-C18:0), no gene assigned.
- 2-Acyl-sn-glycero-3-phosphoglycerol (n-C18:1) + H2O → Glycerophosphoglycerol + H+ + Octadecenoate (n-C18:1) in the cytosol. Lysophospholipase L2 (2-acylglycerophosphoglycerol, n-C18:1), no gene assigned.
- H2O + Phosphatidylglycerophosphate (didodecanoyl, n-C12:0) → Phosphatidylglycerol (didodecanoyl, n-C12:0) + Phosphate in the periplasm. Phosphatidylglycerol phosphate phosphatase (periplasm, n-C14:0) (EC 3.1.3.27), encoded by WP_084330745.1.
- 2 Phosphatidylglycerol (didodecanoyl, n-C12:0) ⇌ Cardiolipin (tetradodecanoyl, n-C12:0) + Glycerol in the periplasm. Cardiolipin synthase (periplasmic, n-C12:0), encoded by WP_043680598.1 or WP_084330684.1.
- Cardiolipin (tetradodecanoyl, n-C12:0) + H2O → H+ + 1,2-didodecanoyl-sn-glycerol 3-phosphate + Phosphatidylglycerol (didodecanoyl, n-C12:0) in the periplasm. Cardiolipin hydrolase (periplasm, n-C12:0), no gene assigned.
- H2O + 1,2-didodecanoyl-sn-glycerol 3-phosphate → 2-dodecanoyl-sn-glycerol 3-phosphate + Dodecanoate (n-C12:0) in the periplasm. Phospholipase A1 (phosphatidate, n-C12:0) (periplasm) (EC 3.1.1.32), encoded by WP_043680559.1.
- H2O + 1,2-didodecanoyl-sn-glycerol 3-phosphate → 1-dodecanoyl-sn-glycerol 3-phosphate + Dodecanoate (n-C12:0) + H+ in the periplasm. Phospholipase A2 (phosphatidate, n-C12:0) (periplasm) (EC 3.1.1.4), encoded by WP_043680559.1.
- 1-dodecanoyl-sn-glycerol 3-phosphate + H2O → Dodecanoate (n-C12:0) + Glycerol 3-phosphate + H+ in the periplasm. Lysophospholipase L1 (2-acylglycerophosphotidate, n-C12:0) (periplasm) (EC 3.1.1.5), no gene assigned.
- H2O + Phosphatidylglycerol (didodecanoyl, n-C12:0) → 2-Acyl-sn-glycero-3-phosphoglycerol (n-C12:0) + Dodecanoate (n-C12:0) + H+ in the periplasm. Phospholipase A1 (phosphatidylglycerol, n-C12:0) (periplasm), encoded by WP_043680559.1.
- H2O + Phosphatidylglycerol (didodecanoyl, n-C12:0) → 1-Acyl-sn-glycero-3-phosphoglycerol (n-C12:0) + Dodecanoate (n-C12:0) + H+ in the periplasm. Phospholipase A2 (phosphatidylglycerol, n-C12:0) (periplasm), encoded by WP_043680559.1.
- 1-Acyl-sn-glycero-3-phosphoglycerol (n-C12:0) + H2O → Dodecanoate (n-C12:0) + Glycerophosphoglycerol + H+ in the periplasm. Lysophospholipase L1 (2-acylglycerophosphoglycerol, n-C12:0) (periplasm), no gene assigned.
- 2 Phosphatidylglycerol (ditetradecanoyl, n-C14:0) ⇌ Cardiolipin (tetratetradecanoyl, n-C14:0) + Glycerol in the periplasm. Cardiolipin synthase (periplasmic, n-C14:0), encoded by WP_043680598.1 or WP_084330684.1.
- Cardiolipin (tetratetradecanoyl, n-C14:0) + H2O → H+ + 1,2-ditetradecanoyl-sn-glycerol 3-phosphate + Phosphatidylglycerol (ditetradecanoyl, n-C14:0) in the periplasm. Cardiolipin hydrolase (periplasm, n-C14:0), no gene assigned.
- H2O + 1,2-ditetradecanoyl-sn-glycerol 3-phosphate → 2-tetradecanoyl-sn-glycerol 3-phosphate + Tetradecanoate (n-C14:0) in the periplasm. Phospholipase A1 (phosphatidate, n-C14:0) (periplasm) (EC 3.1.1.32), encoded by WP_043680559.1.
- H2O + Phosphatidylglycerol (ditetradecanoyl, n-C14:0) → 2-Acyl-sn-glycero-3-phosphoglycerol (n-C14:0) + H+ + Tetradecanoate (n-C14:0) in the periplasm. Phospholipase A1 (phosphatidylglycerol, n-C14:0) (periplasm), encoded by WP_043680559.1.
- 2 Phosphatidylglycerol (ditetradec-7-enoyl, n-C14:1) ⇌ Cardiolipin (tetratetradec-7-enoyl, n-C14:1) + Glycerol in the periplasm. Cardiolipin synthase (periplasmic, n-C14:1), encoded by WP_043680598.1 or WP_084330684.1.
- Cardiolipin (tetratetradec-7-enoyl, n-C14:1) + H2O → H+ + 1,2-ditetradec-7-enoyl-sn-glycerol 3-phosphate + Phosphatidylglycerol (ditetradec-7-enoyl, n-C14:1) in the periplasm. Cardiolipin hydrolase (periplasm, n-C14:1), no gene assigned.
- H2O + 1,2-ditetradec-7-enoyl-sn-glycerol 3-phosphate → 1,2-Diacyl-sn-glycerol (ditetradec-7-enoyl, n-C14:1) + Phosphate in the periplasm. Phosphatidate phosphatase (periplasmic, n-C14:1), no gene assigned.
- H2O + 1,2-ditetradec-7-enoyl-sn-glycerol 3-phosphate → 2-tetradec-7-enoyl-sn-glycerol 3-phosphate + Tetradecenoate (n-C14:1) in the periplasm. Phospholipase A1 (phosphatidate, n-C14:1) (periplasm) (EC 3.1.1.32), encoded by WP_043680559.1.
- H2O + Phosphatidylglycerol (ditetradec-7-enoyl, n-C14:1) → 2-Acyl-sn-glycero-3-phosphoglycerol (n-C14:1) + H+ + Tetradecenoate (n-C14:1) in the periplasm. Phospholipase A1 (phosphatidylglycerol, n-C14:1) (periplasm), encoded by WP_043680559.1.
- 2 Phosphatidylglycerol (dihexadecanoyl, n-C16:0) ⇌ Cardiolipin (tetrahexadecanoyl, n-C16:0) + Glycerol in the periplasm. Cardiolipin synthase (periplasmic, n-C16:0), encoded by WP_043680598.1 or WP_084330684.1.
- Cardiolipin (tetrahexadecanoyl, n-C16:0) + H2O → H+ + 1,2-dihexadecanoyl-sn-glycerol 3-phosphate + Phosphatidylglycerol (dihexadecanoyl, n-C16:0) in the periplasm. Cardiolipin hydrolase (periplasm, n-C16:0), no gene assigned.
- H2O + 1,2-dihexadecanoyl-sn-glycerol 3-phosphate → 2-hexadecanoyl-sn-glycerol 3-phosphate + Hexadecanoate (n-C16:0) in the periplasm. Phospholipase A1 (phosphatidate, n-C16:0) (periplasm) (EC 3.1.1.32), encoded by WP_043680559.1.
- H2O + Phosphatidylglycerol (dihexadecanoyl, n-C16:0) → 2-Acyl-sn-glycero-3-phosphoglycerol (n-C16:0) + H+ + Hexadecanoate (n-C16:0) in the periplasm. Phospholipase A1 (phosphatidylglycerol, n-C16:0) (periplasm), encoded by WP_043680559.1.
- 2 Phosphatidylglycerol (dihexadec-9-enoyl, n-C16:1) ⇌ Cardiolipin (tetrahexadec-9-enoyl, n-C16:1) + Glycerol in the periplasm. Cardiolipin synthase (periplasmic, n-C16:1), encoded by WP_043680598.1 or WP_084330684.1.
- Cardiolipin (tetrahexadec-9-enoyl, n-C16:1) + H2O → H+ + 1,2-dihexadec-9-enoyl-sn-glycerol 3-phosphate + Phosphatidylglycerol (dihexadec-9-enoyl, n-C16:1) in the periplasm. Cardiolipin hydrolase (periplasm, n-C16:1), no gene assigned.
- H2O + 1,2-dihexadec-9-enoyl-sn-glycerol 3-phosphate → 2-hexadec-9-enoyl-sn-glycerol 3-phosphate + Hexadecenoate (n-C16:1) in the periplasm. Phospholipase A1 (phosphatidate, n-C16:1) (periplasm), encoded by WP_043680559.1.
- H2O + Phosphatidylglycerol (dihexadec-9-enoyl, n-C16:1) → 2-Acyl-sn-glycero-3-phosphoglycerol (n-C16:1) + H+ + Hexadecenoate (n-C16:1) in the periplasm. Phospholipase A1 (phosphatidylglycerol, n-C16:1) (periplasm), encoded by WP_043680559.1.
- 2 Phosphatidylglycerol (dioctadecanoyl, n-C18:0) ⇌ Cardiolipin (tetraoctadecanoyl, n-C18:0) + Glycerol in the periplasm. Cardiolipin synthase (periplasmic, n-C18:0), encoded by WP_043680598.1 or WP_084330684.1.
- Cardiolipin (tetraoctadecanoyl, n-C18:0) + H2O → H+ + 1,2-dioctadecanoyl-sn-glycerol 3-phosphate + Phosphatidylglycerol (dioctadecanoyl, n-C18:0) in the periplasm. Cardiolipin hydrolase (periplasm, n-C18:0), no gene assigned.
- H2O + 1,2-dioctadecanoyl-sn-glycerol 3-phosphate → 2-octadecanoyl-sn-glycerol 3-phosphate + Octadecanoate (n-C18:0) in the periplasm. Phospholipase A1 (phosphatidate, n-C18:0) (periplasm) (EC 3.1.1.32), encoded by WP_043680559.1.
- H2O + Phosphatidylglycerol (dioctadecanoyl, n-C18:0) → 2-Acyl-sn-glycero-3-phosphoglycerol (n-C18:0) + H+ + Octadecanoate (n-C18:0) in the periplasm. Phospholipase A1 (phosphatidylglycerol, n-C18:0) (periplasm), encoded by WP_043680559.1.
- 2 Phosphatidylglycerol (dioctadec-11-enoyl, n-C18:1) ⇌ Cardiolipin (tetraoctadec-11-enoyl, n-C18:1) + Glycerol in the periplasm. Cardiolipin synthase (periplasmic, n-C18:1), encoded by WP_043680598.1 or WP_084330684.1.
- Cardiolipin (tetraoctadec-11-enoyl, n-C18:1) + H2O → H+ + 1,2-dioctadec-11-enoyl-sn-glycerol 3-phosphate + Phosphatidylglycerol (dioctadec-11-enoyl, n-C18:1) in the periplasm. Cardiolipin hydrolase (periplasm, n-C18:1), no gene assigned.
- H2O + 1,2-dioctadec-11-enoyl-sn-glycerol 3-phosphate → 2-octadec-11-enoyl-sn-glycerol 3-phosphate + Octadecenoate (n-C18:1) in the periplasm. Phospholipase A1 (phosphatidate, n-C18:1) (periplasm), encoded by WP_043680559.1.
- H2O + Phosphatidylglycerol (dioctadec-11-enoyl, n-C18:1) → 2-Acyl-sn-glycero-3-phosphoglycerol (n-C18:1) + H+ + Octadecenoate (n-C18:1) in the periplasm. Phospholipase A1 (phosphatidylglycerol, n-C18:1) (periplasm), encoded by WP_043680559.1.
- H2O + Phosphatidylglycerophosphate (ditetradecanoyl, n-C14:0) → Phosphatidylglycerol (ditetradecanoyl, n-C14:0) + Phosphate in the periplasm. Phosphatidylglycerol phosphate phosphatase (periplasm, n-C14:0), no gene assigned.
- H2O + Phosphatidylglycerophosphate (ditetradec-7-enoyl, n-C14:1) → Phosphatidylglycerol (ditetradec-7-enoyl, n-C14:1) + Phosphate in the periplasm. Phosphatidylglycerol phosphate phosphatase (periplasm, n-C14:1), no gene assigned.
- H2O + Phosphatidylglycerophosphate (dihexadecanoyl, n-C16:0) → Phosphatidylglycerol (dihexadecanoyl, n-C16:0) + Phosphate in the periplasm. Phosphatidylglycerol phosphate phosphatase (periplasm, n-C16:0) (EC 3.1.3.27), encoded by WP_084330745.1.
- H2O + Phosphatidylglycerophosphate (dihexadec-9-enoyl, n-C16:1) → Phosphatidylglycerol (dihexadec-9-enoyl, n-C16:1) + Phosphate in the periplasm. Phosphatidylglycerol phosphate phosphatase (periplasm, n-C16:1) (EC 3.1.3.27), encoded by WP_084330745.1.
- H2O + Phosphatidylglycerophosphate (dioctadecanoyl, n-C18:0) → Phosphatidylglycerol (dioctadecanoyl, n-C18:0) + Phosphate in the periplasm. Phosphatidylglycerol phosphate phosphatase (periplasm, n-C18:0) (EC 3.1.3.27), encoded by WP_084330745.1.
- H2O + Phosphatidylglycerophosphate (dioctadec-11-enoyl, n-C18:1) → Phosphatidylglycerol (dioctadec-11-enoyl, n-C18:1) + Phosphate in the periplasm. Phosphatidylglycerol phosphate phosphatase (periplasm, n-C18:1) (EC 3.1.3.27), encoded by WP_084330745.1.
- H2O + Phosphatidylethanolamine (didodecanoyl, n-C12:0) → 2-Acyl-sn-glycero-3-phosphoethanolamine (n-C12:0) + Dodecanoate (n-C12:0) + H+ in the periplasm. Phospholipase A1 (phosphatidylethanolamine, n-C12:0) (periplasm), encoded by WP_043680559.1.
- H2O + Phosphatidylethanolamine (ditetradecanoyl, n-C14:0) → 2-Acyl-sn-glycero-3-phosphoethanolamine (n-C14:0) + H+ + Tetradecanoate (n-C14:0) in the periplasm. Phospholipase A1 (phosphatidylethanolamine, n-C14:0) (periplasm), encoded by WP_043680559.1.
- H2O + Phosphatidylethanolamine (ditetradec-7-enoyl, n-C14:1) → 2-Acyl-sn-glycero-3-phosphoethanolamine (n-C14:1) + H+ + Tetradecenoate (n-C14:1) in the periplasm. Phospholipase A1 (phosphatidylethanolamine, n-C14:1) (periplasm), encoded by WP_043680559.1.
- H2O + Phosphatidylethanolamine (dihexadecanoyl, n-C16:0) → 2-Acyl-sn-glycero-3-phosphoethanolamine (n-C16:0) + H+ + Hexadecanoate (n-C16:0) in the periplasm. Phospholipase A1 (phosphatidylethanolamine, n-C16:0) (periplasm) (EC 3.1.1.32), encoded by WP_043680559.1.
- H2O + Phosphatidylethanolamine (dihexadec-9enoyl, n-C16:1) → 2-Acyl-sn-glycero-3-phosphoethanolamine (n-C16:1) + H+ + Hexadecenoate (n-C16:1) in the periplasm. Phospholipase A1 (phosphatidylethanolamine, n-C16:1) (periplasm), encoded by WP_043680559.1.
- H2O + Phosphatidylethanolamine (dioctadecanoyl, n-C18:0) → 2-Acyl-sn-glycero-3-phosphoethanolamine (n-C18:0) + H+ + Octadecanoate (n-C18:0) in the periplasm. Phospholipase A1 (phosphatidylethanolamine, n-C18:0) (periplasm) (EC 3.1.1.32), encoded by WP_043680559.1.
- H2O + Phosphatidylethanolamine (dioctadec-11-enoyl, n-C18:1) → 2-Acyl-sn-glycero-3-phosphoethanolamine (n-C18:1) + H+ + Octadecenoate (n-C18:1) in the periplasm. Phospholipase A1 (phosphatidylethanolamine, n-C18:1) (periplasm), encoded by WP_043680559.1.
- H2O + Phosphatidylethanolamine (didodecanoyl, n-C12:0) → 1-Acyl-sn-glycero-3-phosphoethanolamine (n-C12:0) + Dodecanoate (n-C12:0) + H+ in the periplasm. Phospholipase A2 (phosphatidylethanolamine, n-C12:0) (periplasm), encoded by WP_043680559.1.
- 1-Acyl-sn-glycero-3-phosphoethanolamine (n-C12:0) + H2O → Dodecanoate (n-C12:0) + Sn-Glycero-3-phosphoethanolamine + H+ in the periplasm. Lysophospholipase L1 (2-acylglycerophosphoethanolamine, n-C12:0) (periplasm), no gene assigned.

Genes: WP_043680879.1, WP_043680887.1, WP_043684617.1, WP_084330879.1, WP_043682064.1, WP_043682566.1, WP_043680598.1, WP_084330684.1, WP_043684792.1, WP_043682491.1, WP_043679170.1, WP_043680070.1, WP_043682275.1, WP_043682086.1, WP_084330745.1, WP_043681514.1, WP_043680559.1, WP_043683849.1, WP_052355863.1